L-histidine biosynthesis in Shewanella halifaxensis HAW-EB4

Class: Amino-acid biosynthesis. Proteins placed by automatic annotation (unreviewed entries).

Sub-pathway: L-histidine from 5-phospho-alpha-D-ribose 1-diphosphate
Step 3 of 9: phosphoribosyl-AMP cyclohydrolase (EC 3.5.4.19); phosphoribosyl-ATP diphosphatase (EC 3.6.1.31). Genes: hisI (Shal_1817, B0TQY7)
  1-(5-phospho-beta-D-ribosyl)-5'-AMP + H2O = 1-(5-phospho-beta-D-ribosyl)-5-[(5-phospho-beta-D-ribosylamino)methylideneamino]imidazole-4-carboxamide [RHEA:20049]
  1-(5-phospho-beta-D-ribosyl)-ATP + H2O = 1-(5-phospho-beta-D-ribosyl)-5'-AMP + diphosphate + H(+) [RHEA:22828]
Step 5 of 9: imidazole glycerol-phosphate synthase (EC 4.3.2.10); glutaminase (EC 3.5.1.2). Genes: hisH (Shal_1820, B0TQZ0)
  5-[(5-phospho-1-deoxy-D-ribulos-1-ylimino)methylamino]-1-(5-phospho-beta-D-ribosyl)imidazole-4-carboxamide + L-glutamine = D-erythro-1-(imidazol-4-yl)glycerol 3-phosphate + 5-amino-1-(5-phospho-beta-D-ribosyl)imidazole-4-carboxamide + L-glutamate + H(+) [RHEA:24793]
  L-glutamine + H2O = L-glutamate + NH4(+) [RHEA:15889]
Step 6 of 9: imidazoleglycerol-phosphate dehydratase (EC 4.2.1.19); histidinol-phosphatase (EC 3.1.3.15). Genes: hisB (Shal_1821, B0TQZ1)
  D-erythro-1-(imidazol-4-yl)glycerol 3-phosphate = 3-(imidazol-4-yl)-2-oxopropyl phosphate + H2O [RHEA:11040]
  L-histidinol phosphate + H2O = L-histidinol + phosphate [RHEA:14465]
Step 7 of 9: histidinol-phosphate transaminase (EC 2.6.1.9). Genes: hisC (Shal_1822, B0TQZ2)
  L-histidinol phosphate + 2-oxoglutarate = 3-(imidazol-4-yl)-2-oxopropyl phosphate + L-glutamate [RHEA:23744]
Step 9 of 9: histidinol dehydrogenase (EC 1.1.1.23). Genes: hisD (Shal_1823, B0TRH0)
  L-histidinol + 2 NAD(+) + H2O = L-histidine + 2 NADH + 3 H(+) [RHEA:20641]
